A KEGG organism pathway
Organism: Tateyamaria sp. SN3-11 (Prokaryotes > Bacteria > Alphaproteobacteria > Tateyamaria)
Genes are placed on KEGG's reference pathway by orthology. The organism may not use every step.
Only part of this genome's gene assignments is listed here.

Reactions:
3-Chloro-2-methyldienelactone => 3-Chloro-2-methylmaleylacetate. 3-Chloro-2-methyldienelactone + H2O <=> 3-Chloro-2-methylmaleylacetate (R09220, EC 3.1.1.45). Catalysed by carboxymethylenebutenolidase: yghX (ACMHLQ_09105).
2-Chloro-5-methyl-cis-dienelactone => 2-Chloro-5-methylmaleylacetate. 2-Chloro-5-methyl-cis-dienelactone + H2O <=> 2-Chloro-5-methylmaleylacetate (R09222, EC 3.1.1.45). Catalysed by carboxymethylenebutenolidase: yghX.

The pathway described above: Toluene degradation - Tateyamaria sp. SN3-11
KEGG pathway tate00623
Class: Metabolism > Xenobiotics biodegradation and metabolism
